Organism: Stutzerimonas nosocomialis. Proteins placed by automatic annotation (unreviewed entries).

Sub-pathway: acetoacetate and fumarate from L-phenylalanine
Step 1 of 6: phenylalanine 4-monooxygenase (EC 1.14.16.1). Genes: DN820_16605 (A0A5R9QB00)
  (6R)-L-erythro-5,6,7,8-tetrahydrobiopterin + L-phenylalanine + O2 = (4aS,6R)-4a-hydroxy-L-erythro-5,6,7,8-tetrahydrobiopterin + L-tyrosine [RHEA:20273]

Pathway: L-phenylalanine degradation (amino-acid degradation) in Stutzerimonas nosocomialis.
